Pathway: Vitamin B6 metabolism - Thermococcus cleftensis
KEGG pathway thm00750
Organism: Thermococcus cleftensis (Prokaryotes > Archaea > Methanobacteriota > Thermococcus)
Derived from the reference map by orthology, which does not show that the pathway is active here.
Class: Metabolism > Metabolism of cofactors and vitamins

Reactions
* D-Ribose 5-phosphate + D-Glyceraldehyde 3-phosphate + L-Glutamine => Pyridoxal phosphate. D-Ribose 5-phosphate + D-Glyceraldehyde 3-phosphate + L-Glutamine <=> Pyridoxal phosphate + L-Glutamate + 3 H2O + Orthophosphate (R10089, EC 4.3.3.6). Catalysed by pyridoxal 5'-phosphate synthase pdxS subunit: CL1_0796; pyridoxal 5'-phosphate synthase pdxT subunit: CL1_0795.
* O-Phospho-4-hydroxy-L-threonine => 4-Hydroxy-L-threonine. O-Phospho-4-hydroxy-L-threonine + H2O <=> 4-Hydroxy-L-threonine + Orthophosphate (R05086, EC 4.2.3.1). Catalysed by threonine synthase: CL1_0537, CL1_1302.

Modules complete in this genome
* Pyridoxal phosphate biosynthesis, R5P + glyceraldehyde-3P + glutamine => pyridoxal-P (M00916)
